KBase model GCF_000217715.1: Pyrimidine metabolism
Organism: Halopiger xanaduensis SH-6
34 reactions and 33 genes.
The model file names no subsystems; reactions are grouped by the subsystem or pathway that their identifiers have in BiGG, VMH, KEGG or MetaCyc, so a group may be only a fragment of its pathway.

1. ATP:CMP phosphotransferase (rxn00364_c0), EC 2.7.4.14, 2.7.4.25
   ATP + CMP + H+ <-> ADP + CDP  (cytosol)
   Genes: cmk and cmk

2. ATP:CDP phosphotransferase (rxn00409_c0), EC 2.7.4.6
   ATP + CDP <-> ADP + CTP  (cytosol)
   Genes: ndk

3. UTP:ammonia ligase(ADP-forming) (rxn00410_c0), EC 6.3.4.2
   ATP + NH3 + UTP <-> ADP + Phosphate + CTP + 2 H+  (cytosol)
   Genes: pyrG

4. CTP aminohydrolase (rxn00407_c0), EC 3.5.4.13
   H2O + CTP + H+ -> NH3 + UTP  (cytosol)
   Genes: dcd

5. UTP:L-glutamine amido-ligase (ADP-forming) (rxn00412_c0), EC 6.3.4.2
   H2O + ATP + L-Glutamine + UTP -> ADP + Phosphate + L-Glutamate + CTP + 2 H+  (cytosol)
   Genes: pyrG

6. 2'-Deoxyuridine 5'-triphosphate:oxydized-thioredoxin 2'-oxidoreductase (rxn05235_c0), EC 1.17.4.2
   CTP + trdrd -> H2O + dCTP + trdox  (cytosol)

7. ATP:dCDP phosphotransferase (rxn01673_c0), EC 2.7.4.6
   ATP + dCDP <-> ADP + dCTP  (cytosol)
   Genes: ndk

8. dCTP aminohydrolase (rxn01672_c0), EC 3.5.4.13
   H2O + H+ + dCTP -> NH3 + dUTP  (cytosol)
   Genes: dcd

9. ATP:dUDP phosphotransferase (rxn01678_c0), EC 2.7.4.6
   ATP + dUDP <-> ADP + dUTP  (cytosol)
   Genes: ndk

10. dUTP nucleotidohydrolase (rxn01519_c0), EC 3.6.1.19, 3.6.1.23
   H2O + dUTP -> PPi + 2 H+ + dUMP  (cytosol)
   Genes: HALXA_RS14125

11. 2'-Deoxyuridine 5'-monophosphate phosphohydrolase (rxn01521_c0), EC 3.1.3.5
   H2O + dUMP -> Phosphate + Deoxyuridine  (cytosol)
   Genes: HALXA_RS04485 or surE

12. 5,10-Methylenetetrahydrofolate:dUMP C-methyltransferase (rxn01520_c0), EC 2.1.1.45
   5-10-Methylenetetrahydrofolate + dUMP -> dTMP + Dihydrofolate  (cytosol)
   Genes: thyA

13. Thymidylate 5'-phosphohydrolase (rxn01145_c0), EC 3.1.3.35, 3.1.3.5
   H2O + dTMP -> Phosphate + Thymidine  (cytosol)
   Genes: HALXA_RS04485

14. ATP:dTMP phosphotransferase (rxn01513_c0), EC 2.7.4.12, 2.7.4.13, 2.7.4.9
   ATP + H+ + dTMP <-> ADP + dTDP  (cytosol)
   Genes: HALXA_RS05940 and tmk

15. ATP:dTDP phosphotransferase (rxn01512_c0), EC 2.7.4.6
   ATP + dTDP <-> ADP + TTP  (cytosol)
   Genes: ndk

16. NADPH:oxidized-thioredoxin oxidoreductase (rxn05289_c0), EC 1.6.4.5, 1.8.1.9
   NADPH + H+ + trdox <-> NADP + trdrd  (cytosol)
   Genes: HALXA_RS17365 and HALXA_RS07240 and HALXA_RS03070 and HALXA_RS14560 and HALXA_RS19855 and HALXA_RS16015 and HALXA_RS19230 and HALXA_RS19860 and HALXA_RS18280 and HALXA_RS17195

17. ATP:UDP phosphotransferase (rxn00117_c0), EC 2.7.4.6
   ATP + UDP <-> ADP + UTP  (cytosol)
   Genes: ndk

18. ATP:dCMP phosphotransferase (rxn01219_c0), EC 2.7.4.14, 2.7.4.25
   ATP + H+ + dCMP <-> ADP + dCDP  (cytosol)
   Genes: cmk and cmk

19. 2'-Deoxycytidine 5'-monophosphate phosphohydrolase (rxn01218_c0), EC 3.1.3.-, 3.1.3.5
   H2O + dCMP -> Phosphate + Deoxycytidine  (cytosol)
   Genes: HALXA_RS04485

20. Deoxycytidine aminohydrolase (rxn01800_c0), EC 3.5.4.14, 3.5.4.5
   H2O + H+ + Deoxycytidine -> NH3 + Deoxyuridine  (cytosol)
   Genes: cdd

21. Orotidine-5'-phosphate:diphosphate phospho-alpha-D-ribosyl-transferase (rxn01362_c0), EC 2.4.2.10
   PRPP + Orotate -> PPi + H+ + Orotidylic acid  (cytosol)
   Genes: pyrE

22. orotidine-5'-phosphate carboxy-lyase (UMP-forming) (rxn00710_c0), EC 4.1.1.23
   H+ + Orotidylic acid -> CO2 + UMP  (cytosol)
   Genes: pyrF

23. Uridine 5'-monophosphate phosphohydrolase (rxn00708_c0), EC 3.1.3.5
   H2O + UMP -> Phosphate + Uridine  (cytosol)
   Genes: HALXA_RS04485

24. Uridine:phosphate alpha-D-ribosyltransferase (rxn01366_c0), EC 2.4.2.2, 2.4.2.3
   Phosphate + Uridine <-> Uracil + Ribose 1-phosphate  (cytosol)
   Genes: HALXA_RS10245 and HALXA_RS04925

25. uracil hydro-lyase (adding D-ribose 5-phosphate;pseudouridine-5'-phosphate-forming) (rxn00776_c0), EC 3.2.-.-, 4.2.1.70
   Uracil + ribose-5-phosphate -> H2O + Pseudouridine 5'-phosphate  (cytosol)
   Genes: truA

26. UMP:diphosphate phospho-alpha-D-ribosyltransferase (rxn00711_c0), EC 2.4.2.9
   Uracil + PRPP -> PPi + H+ + UMP  (cytosol)
   Genes: upp

27. ATP:UMP phosphotransferase (rxn00119_c0), EC 2.7.4.14, 2.7.4.22, 2.7.4.4
   ATP + H+ + UMP -> ADP + UDP  (cytosol)

28. (S)-Dihydroorotate amidohydrolase (rxn01465_c0), EC 3.5.2.3
   H2O + S-Dihydroorotate <-> H+ + N-Carbamoyl-L-aspartate  (cytosol)
   Genes: allB

29. Cytidine-5'-monophosphate phosphohydrolase (rxn00363_c0), EC 3.1.3.5, 3.1.3.91
   H2O + CMP -> Phosphate + Cytidine  (cytosol)
   Genes: HALXA_RS04485

30. ITP:cytidine 5'-phosphotransferase (rxn00707_c0), EC 2.7.1.48
   ITP + Cytidine <-> CMP + H+ + IDP  (cytosol)
   Genes: cmk and cmk

31. Cytidine aminohydrolase (rxn01368_c0), EC 3.5.4.5
   H2O + H+ + Cytidine -> NH3 + Uridine  (cytosol)
   Genes: cdd

32. P1,P4-bis(5'-uridyl)-tetraphosphate uridylohydrolase (rxn00714_c0), EC 3.6.1.17
   H2O + UppppU -> UTP + H+ + UMP  (cytosol)
   Genes: HALXA_RS02630

33. hydrogen-carbonate:L-glutamine amido-ligase (ADP-forming, carbamate-phosphorylating) (rxn00414_c0), EC 6.3.5.5
   H2O + 2 ATP + L-Glutamine + H2CO3 -> 2 ADP + Phosphate + L-Glutamate + 2 H+ + Carbamoylphosphate  (cytosol)
   Genes: carA and carB

34. Carbamoyl-phosphate:L-aspartate carbamoyltransferase (rxn01018_c0), EC 2.1.3.2
   L-Aspartate + Carbamoylphosphate -> Phosphate + H+ + N-Carbamoyl-L-aspartate  (cytosol)
   Genes: pyrB or pyrI

Genes: cmk, ndk, HALXA_RS04485, pyrF, pyrE, allB, truA, upp, pyrG, pyrB, pyrI, HALXA_RS02630, dcd, carA, carB, HALXA_RS10245, HALXA_RS04925, cdd, surE, HALXA_RS14125, HALXA_RS05940, tmk, HALXA_RS17365, HALXA_RS07240, HALXA_RS03070, HALXA_RS14560, HALXA_RS19855, HALXA_RS16015, HALXA_RS19230, HALXA_RS19860, HALXA_RS18280, HALXA_RS17195, thyA